Organism: Ceratitis capitata. Proteins placed by automatic annotation (unreviewed entries).

Sub-pathway: myo-inositol from D-glucose 6-phosphate
Step 1 of 2: inositol-3-phosphate synthase (EC 5.5.1.4). Genes: INO1 (W8AXX6), CCAP1982_LOCUS20296 (A0A811VB13)
  D-glucose 6-phosphate = 1D-myo-inositol 3-phosphate [RHEA:10716]
Step 2 of 2: inositol-phosphate phosphatase (EC 3.1.3.25). Genes: IMP2 (W8BBR5), IMPA1 (W8BFE4), IMPA2 (W8BS60), CCAP1982_LOCUS14093 (A0A811V2D6), CCAP1982_LOCUS14090 (A0A811V2N7), CCAP1982_LOCUS14091 (A0A811V3Y7)
  a myo-inositol phosphate + H2O = myo-inositol + phosphate [RHEA:24056]

Not placed at a step:
Other members. Genes: CCAP1982_LOCUS13084 (A0A811V0S3), CCAP1982_LOCUS14092 (A0A811V4H4)

Pathway: myo-inositol biosynthesis (polyol metabolism) in Ceratitis capitata.
